Nitrate reduction (assimilation) in Streptomyces ipomoeae 91-03

Class: Nitrogen metabolism. Proteins placed by automatic annotation (unreviewed entries).

Member: assimilatory sulfite reductase (ferredoxin) (EC 1.8.7.1). Genes: nirB (STRIP9103_02945, L1L5R3)
  hydrogen sulfide + 6 oxidized [2Fe-2S]-[ferredoxin] + 3 H2O = sulfite + 6 reduced [2Fe-2S]-[ferredoxin] + 7 H(+) [RHEA:23132]
